MapMan bin: Protein homeostasis > proteolysis > metallopeptidase activities > FtsH endopeptidase activities > FtsH mitochondrial protease complexes > FtsH3/10 matrix-AAA protease heterodimers > component Fts3/10
Species: Lupinus albus
Database: MapMan bin assignment (PLAZA 5.0)
Identifier: 19.4.5.8.1.2.1
Parent bin: Protein homeostasis > proteolysis > metallopeptidase activities > FtsH endopeptidase activities > FtsH mitochondrial protease complexes > FtsH3/10 matrix-AAA protease heterodimers

Genes assigned to this bin (3):
- Lalb_Chr01g0003561
- Lalb_Chr03g0026511
- Lalb_Chr19g0137901
